Isoleucine, leucine, valine biosynthesis in Ornithinimicrobium avium AMA3305

Genome GCF_003351765.1 (Actinomycetota); 10 of 11 orthologous groups present.

- IlvA, Threonine deaminase (COG1171; EC 4.3.1.19): DV701_RS10600 (WP_114928281.1, 423 aa), DV701_RS13965 (WP_114929107.1, 324 aa), DV701_RS15485 (WP_114929590.1, 409 aa)
- IlvB, Acetolactate synthase large subunit (COG0028; EC 2.2.1.6): DV701_RS03425 (WP_114927080.1, 606 aa), DV701_RS08970 (WP_114928006.1, 592 aa), DV701_RS11405 (WP_114928406.1, 546 aa), DV701_RS11510 (WP_114928425.1, 571 aa), DV701_RS13805 (WP_114929064.1, 574 aa)
- IlvH, Acetolactate synthase small subunit (COG0440; EC 2.2.1.6): DV701_RS08965 (WP_228254957.1, 152 aa)
- IlvC, Ketol-acid reductoisomerase (COG0059; EC 1.1.1.86): DV701_RS07955 (WP_114927837.1, 293 aa), DV701_RS08960 (WP_114928005.1, 343 aa)
- IlvD, Dihydroxyacid dehydratase (COG0129; EC 4.2.1.9): DV701_RS08955 (WP_114928004.1, 568 aa)
- LeuA, Isopropylmalate synthase (COG0119; EC 2.3.3.13): DV701_RS15575 (WP_114929621.1, 579 aa), DV701_RS16225 (WP_228255088.1, 315 aa)
- LeuC, 3-isopropylmalate dehydratase large subunit (COG0065; EC 4.2.1.33): DV701_RS15610 (WP_114929633.1, 470 aa)
- LeuD, 3-isopropylmalate dehydratase small subunit (COG0066; EC 4.2.1.33): DV701_RS15605 (WP_114929631.1, 199 aa)
- IlvE, Branched-chain amino acid aminotransferase (COG0115; EC 2.6.1.42): DV701_RS03445 (WP_228255199.1, 311 aa), DV701_RS07950 (WP_114927836.1, 366 aa)
- AspB, Alanine aminotransferase (COG0436; EC 2.6.1.2): DV701_RS00695 (WP_114926662.1, 387 aa), DV701_RS09280 (WP_114928050.1, 386 aa), DV701_RS09325 (WP_114928058.1, 401 aa), DV701_RS10155 (WP_114928198.1, 367 aa), DV701_RS11875 (WP_202863523.1, 415 aa), DV701_RS16790 (WP_114930022.1, 410 aa), DV701_RS17545 (WP_202863746.1, 405 aa)
Not found in this genome: TyrB (COG1448)
